Protein homeostasis > ubiquitin-proteasome system > ubiquitin-fold protein conjugation > ubiquitin conjugation (ubiquitylation) > ubiquitin-ligase E3 activities > HECT-type E3 ligase activities
Phyllostachys edulis, MapMan bin assignment (PLAZA 5.0)

Identifier: 19.2.2.1.4.1
Parent bin: Protein homeostasis > ubiquitin-proteasome system > ubiquitin-fold protein conjugation > ubiquitin conjugation (ubiquitylation) > ubiquitin-ligase E3 activities
Child terms with annotated genes: Protein homeostasis > ubiquitin-proteasome system > ubiquitin-fold protein conjugation > ubiquitin conjugation (ubiquitylation) > ubiquitin-ligase E3 activities > HECT-type E3 ligase activities > monomeric E3 ubiquitin ligase (HECT) (22)

Protein homeostasis > ubiquitin-proteasome system > ubiquitin-fold protein conjugation > ubiquitin conjugation (ubiquitylation) > ubiquitin-ligase E3 activities > HECT-type E3 ligase activities > monomeric E3 ubiquitin ligase (HECT) (22):
PH02Gene04591, PH02Gene03120, PH02Gene49977, PH02Gene14896, PH02Gene04390, PH02Gene29262, PH02Gene22513, PH02Gene39759, PH02Gene31349, PH02Gene01570, PH02Gene17677, PH02Gene22925, PH02Gene15702, PH02Gene44759, PH02Gene38873, PH02Gene44216, PH02Gene19094, PH02Gene25599, PH02Gene17672, PH02Gene13644, PH02Gene49527, PH02Gene48467
